Vesicle trafficking > Golgi-ER retrograde trafficking > vesicle tethering > DSL1 tethering complex > component MIP1
Solanum lycopersicum, MapMan bin assignment (PLAZA 5.0)

Identifier: 22.2.3.2.2
Parent bin: Vesicle trafficking > Golgi-ER retrograde trafficking > vesicle tethering > DSL1 tethering complex

Genes assigned to this bin (1):
- LOC101250410 (centromere/kinetochore protein zw10 homolog)
